RNA processing > pre-mRNA splicing > spliceosome-associated non-snRNP factor activities > splicing factor (RSZ32/33)
Brassica napus, MapMan bin assignment (PLAZA 5.0)

Identifier: 16.2.6.5
Parent bin: RNA processing > pre-mRNA splicing > spliceosome-associated non-snRNP factor activities

Genes assigned to this bin (10):
A05p39460 A09p46490 C03p01130 A03p20610 C05p58480 A07p21680 A03p00880 C08p28840 C03p24210 C06p21470
